Pathway: GnRH signaling pathway - Grus americana (Whooping crane)
KEGG pathway game04912
Organism: Grus americana (Whooping crane) (Eukaryotes > Animals > Birds > other Neoaves)
The steps and any description are KEGG's general ones. This genome's genes are matched to them by orthology.
Only part of this genome's gene assignments is listed here.
Class: Organismal Systems > Endocrine system

[Interactions and regulation (reference wiring, genes placed by orthology)]
* 129197696 [GNRHR] activates GNAS and GNA11/129199427 [GNAQ].
* GNAS activates ADCY1 group (ADCY1, ADCY2, ADCY3, ADCY5, ADCY6, ADCY7, ADCY8, ADCY9).
* ADCY1 group is linked to PRKACB via 3',5'-Cyclic AMP.
* PRKACB activates ATF4 by phosphorylation.
* GNA11/129199427 [GNAQ] activates PLCB1/PLCB4/PLCB2.
* PLCB1/PLCB4/PLCB2 is linked to ITPR1/ITPR2 via D-myo-Inositol 1,4,5-trisphosphate.
* PLCB1/PLCB4/PLCB2 is linked to PRKCA/PRKCB/PRKCD via Diacylglycerol.
* ITPR1/ITPR2 is linked to CALM3 group (CALM3, CALM2, CALM1, CALML4, 129214192 [CALM]) via Calcium cation.
* CALM3 group activates CAMK2D/CAMK2G/CAMK2A.
* PRKCA/PRKCB/PRKCD acts indirectly on MAP3K2 group (MAP3K2, MAP3K3, MAP3K4, 129203126 [MAP3K3]), MAPK7, 129206792 [PLA2G4]/129206922 [PLA2G4], PLD1, SRC and PTK2B.
* PRKCA/PRKCB/PRKCD activates RAF1 by phosphorylation.
* MAP3K2 group activates MAP2K3/MAP2K6 by phosphorylation.
* SRC acts indirectly on CDC42.
* SRC activates EGFR by phosphorylation.
* SRC indirectly activates HRAS/NRAS.
* EGFR activates GRB2.
* GRB2 activates SOS1/SOS2.
* SOS1/SOS2 activates HRAS/NRAS.
* HRAS/NRAS activates RAF1.
* RAF1 activates MAP2K1/MAP2K2 by phosphorylation.
* MAP2K1/MAP2K2 activates MAPK1 by phosphorylation.
* MMP2 activates HBEGF.
* HBEGF activates EGFR.
* MAP2K4/MAP2K7 activates MAPK10/MAPK8/MAPK9 by phosphorylation.
* MAPK10/MAPK8/MAPK9 activates JUN by phosphorylation.

[Genes]
* PLD1 (129209850): phospholipase D1/2 [K01115; EC 3.1.4.4]
* MMP2 (129212189): matrix metalloproteinase-2 (gelatinase A) [K01398; EC 3.4.24.24]
* CALM3 (129200152): calmodulin [K02183]
* CALM2 (129204339): calmodulin [K02183]
* CALM1 (129206590): calmodulin [K02183]
* CALML4 (129210725): calmodulin [K02183]
* 129214192: calmodulin [K02183]
* PRKCA (129214644): classical protein kinase C alpha type [K02677; EC 2.7.11.13]
* HRAS (129207498): GTPase HRas [K02833]
* SOS1 (129204139): son of sevenless [K03099]
* SOS2 (129207023): son of sevenless [K03099]
* 129197696: gonadotropin-releasing hormone II receptor-like [K04280]
* PRKACB (129209261): protein kinase A [K04345; EC 2.7.11.11]
* EGFR (129202464): epidermal growth factor receptor [K04361; EC 2.7.10.1]
* GRB2 (129214619): growth factor receptor-bound protein 2 [K04364]
* RAF1 (129211181): RAF proto-oncogene serine/threonine-protein kinase [K04366; EC 2.7.11.1]
* MAP2K1 (129210639): mitogen-activated protein kinase kinase 1 [K04368; EC 2.7.12.2]
* MAP2K2 (129197149): mitogen-activated protein kinase kinase 2 [K04369; EC 2.7.12.2]
* MAPK1 (129214000): mitogen-activated protein kinase 1/3 [K04371; EC 2.7.11.24]
* ATF4 (129196667): cyclic AMP-dependent transcription factor ATF-4 [K04374]
* CDC42 (129215749): cell division control protein 42 [K04393]
* MAP3K2 (129208368): mitogen-activated protein kinase kinase kinase 2 [K04420; EC 2.7.11.25]
* MAP3K3 (129195326): mitogen-activated protein kinase kinase kinase 3 [K04421; EC 2.7.11.25]
* 129203126: mitogen-activated protein kinase kinase kinase 3 [K04421; EC 2.7.11.25]
* MAP3K4 (129204828): mitogen-activated protein kinase kinase kinase 4 [K04428; EC 2.7.11.25]
* MAP2K4 (129214515): mitogen-activated protein kinase kinase 4 [K04430; EC 2.7.12.2]
* MAP2K7 (129198474): mitogen-activated protein kinase kinase 7 [K04431; EC 2.7.12.2]
* MAP2K3 (129213345): mitogen-activated protein kinase kinase 3 [K04432; EC 2.7.12.2]
* MAP2K6 (129214693): mitogen-activated protein kinase kinase 6 [K04433; EC 2.7.12.2]
* MAPK10 (129205724): mitogen-activated protein kinase 8/9/10 (c-Jun N-terminal kinase) [K04440; EC 2.7.11.24]
* MAPK8 (129208758): mitogen-activated protein kinase 8/9/10 (c-Jun N-terminal kinase) [K04440; EC 2.7.11.24]
* MAPK9 (129212653): mitogen-activated protein kinase 8/9/10 (c-Jun N-terminal kinase) [K04440; EC 2.7.11.24]
* JUN (129209720): transcription factor AP-1 [K04448]
* MAPK7 (129198995): mitogen-activated protein kinase 7 [K04464; EC 2.7.11.24]
* CAMK2D (129206491): calcium/calmodulin-dependent protein kinase (CaM kinase) II [K04515; EC 2.7.11.17]
* CAMK2G (129209036): calcium/calmodulin-dependent protein kinase (CaM kinase) II [K04515; EC 2.7.11.17]
* CAMK2A (129212642): calcium/calmodulin-dependent protein kinase (CaM kinase) II [K04515; EC 2.7.11.17]
* GNAS (129214043): guanine nucleotide-binding protein G(s) subunit alpha [K04632]
* 129199427: guanine nucleotide-binding protein G(q) subunit alpha [K04634]
* GNA11 (129197434): guanine nucleotide-binding protein subunit alpha-11 [K04635]
* CACNA1C (129211641): voltage-dependent calcium channel L type alpha-1C [K04850]
* CACNA1D (129211140): voltage-dependent calcium channel L type alpha-1D [K04851]
* CACNA1S (129196363): voltage-dependent calcium channel L type alpha-1S [K04857]
* ITPR1 (129211135): inositol 1,4,5-triphosphate receptor type 1 [K04958]
* ITPR2 (129207157): inositol 1,4,5-triphosphate receptor type 2 [K04959]
* SRC (129214249): tyrosine-protein kinase Src [K05704; EC 2.7.10.2]
* PLCB1 (129204454): phosphatidylinositol phospholipase C, beta [K05858; EC 3.1.4.11]
* PLCB4 (129204968): phosphatidylinositol phospholipase C, beta [K05858; EC 3.1.4.11]
* PLCB2 (129206718): phosphatidylinositol phospholipase C, beta [K05858; EC 3.1.4.11]
* PTK2B (129204053): focal adhesion kinase 2 [K05871; EC 2.7.10.2]
* PRKCD (129211581): novel protein kinase C delta type [K06068; EC 2.7.11.13]
* NRAS (129196556): GTPase NRas [K07828]
* ADCY1 (129202157): adenylate cyclase 1 [K08041; EC 4.6.1.1]
* ADCY2 (129203197): adenylate cyclase 2 [K08042; EC 4.6.1.1]
* ADCY3 (129204854): adenylate cyclase 3 [K08043; EC 4.6.1.1]
* ADCY5 (129208048): adenylate cyclase 5 [K08045; EC 4.6.1.1]
* ADCY6 (129197977): adenylate cyclase 6 [K08046; EC 4.6.1.1]
* ADCY7 (129212163): adenylate cyclase 7 [K08047; EC 4.6.1.1]
* ADCY8 (129203069): adenylate cyclase 8 [K08048; EC 4.6.1.1]
* ADCY9 (129213499): adenylate cyclase 9 [K08049; EC 4.6.1.1]
* CGA (129204496): glycoprotein hormones alpha chain [K08522]
* HBEGF (129212952): heparin-binding EGF-like growth factor [K08523]
* 129206792: cytosolic phospholipase A2 epsilon-like isoform X1 [K16342; EC 3.1.1.4]
* 129206922: cytosolic phospholipase A2 beta-like isoform X1 [K16342; EC 3.1.1.4]
* PRKCB (129213179): classical protein kinase C beta type [K19662; EC 2.7.11.13]
